Organism: Aegilops tauschii
Source: MapMan bin assignment (PLAZA 5.0)

Genes assigned to this bin (1):
- AET1Gv20950800

MapMan bin: Protein homeostasis > ubiquitin-proteasome system > ubiquitin-fold protein conjugation > SUMO conjugation (sumoylation) > SUMO E3 ligase activities > E3 ligase (HPY2/NSE2)
Identifier: 19.2.2.2.4.2
Parent bin: Protein homeostasis > ubiquitin-proteasome system > ubiquitin-fold protein conjugation > SUMO conjugation (sumoylation) > SUMO E3 ligase activities
